Ntrk3
Organism: Rattus norvegicus
Protein name: NT-3 growth factor receptor

Ligands in cell-cell communication lists:
- Ntf3 (Neurotrophin-3): listed by ConnectomeDB2025; inferred from the human pair; PMID 7679912, 9488719
- Ptprs (Receptor-type tyrosine-protein phosphatase S): listed by ConnectomeDB2025; inferred from the human pair; PMID 21262467